Lipoic acid metabolism - Nilaparvata lugens (brown planthopper)
KEGG pathway nlu00785
Organism: Nilaparvata lugens (brown planthopper) (Eukaryotes > Animals > Insects > other Insecta)
Derived from the reference map by orthology, which does not show that the pathway is active here.
Class: Metabolism > Metabolism of cofactors and vitamins

## Pyruvate oxidation, pyruvate => acetyl-CoA (module M00307, complete in this genome)
Step 1: Pyruvate + Thiamin diphosphate => 2-(alpha-Hydroxyethyl)thiamine diphosphate. Pyruvate + Thiamin diphosphate <=> 2-(alpha-Hydroxyethyl)thiamine diphosphate + CO2 (R00014, EC 1.2.4.1). Catalysed by pyruvate dehydrogenase E1 component subunit alpha: 111050807, 120348807, 111046252, 111046667; pyruvate dehydrogenase E1 component subunit beta: 111062395, 120354930, 111044848.
Step 2: 2-(alpha-Hydroxyethyl)thiamine diphosphate + Enzyme N6-(lipoyl)lysine <=> [Dihydrolipoyllysine-residue acetyltransferase] S-acetyldihydrolipoyllysine + Thiamin diphosphate (R03270, EC 1.2.4.1). Catalysed by pyruvate dehydrogenase E1 component subunit alpha: 111050807, 120348807, 111046252, 111046667; pyruvate dehydrogenase E1 component subunit beta: 111062395, 120354930, 111044848.
Step 3: [Dihydrolipoyllysine-residue acetyltransferase] S-acetyldihydrolipoyllysine => Acetyl-CoA + Enzyme N6-(dihydrolipoyl)lysine. Acetyl-CoA + Enzyme N6-(dihydrolipoyl)lysine <=> CoA + [Dihydrolipoyllysine-residue acetyltransferase] S-acetyldihydrolipoyllysine (R02569, EC 2.3.1.12). Catalysed by pyruvate dehydrogenase E2 component (dihydrolipoyllysine-residue acetyltransferase): 111062433, muc (111051316), 120355221, 111055142.
  Alternative to steps 1-3: Pyruvate => Acetyl-CoA. Pyruvate + CoA + NAD+ <=> Acetyl-CoA + CO2 + NADH + H+ (R00209, EC 1.2.1.104). Catalysed by pyruvate dehydrogenase E1 component subunit alpha: 111050807, 120348807, 111046252, 111046667; pyruvate dehydrogenase E1 component subunit beta: 111062395, 120354930, 111044848; dihydrolipoyl dehydrogenase: 111059050; pyruvate dehydrogenase E2 component (dihydrolipoyllysine-residue acetyltransferase): 111062433, muc, 120355221, 111055142.
Step 4: Enzyme N6-(dihydrolipoyl)lysine <=> Enzyme N6-(lipoyl)lysine. Enzyme N6-(dihydrolipoyl)lysine + NAD+ <=> Enzyme N6-(lipoyl)lysine + NADH + H+ (R07618, EC 1.8.1.4). Catalysed by dihydrolipoyl dehydrogenase: 111059050.

## Glycine cleavage system (module M00621, complete in this genome)
Step 1: Glycine + Lipoylprotein <=> [Protein]-S8-aminomethyldihydrolipoyllysine + CO2 (R03425, EC 1.4.4.2). Catalysed by glycine cleavage system P protein (glycine dehydrogenase): 111044141.
Step 2: [Protein]-S8-aminomethyldihydrolipoyllysine + Tetrahydrofolate <=> Dihydrolipoylprotein + 5,10-Methylenetetrahydrofolate + Ammonia (R04125, EC 2.1.2.10). Catalysed by glycine cleavage system T protein (aminomethyltransferase): 111056461.
Step 3: Dihydrolipoylprotein <=> Lipoylprotein. Dihydrolipoylprotein + NAD+ <=> Lipoylprotein + NADH + H+ (R03815, EC 1.8.1.4). Catalysed by dihydrolipoyl dehydrogenase: 111059050.
Step 4: From the substrate of step 2: Glycine + Tetrahydrofolate => Ammonia + 5,10-Methylenetetrahydrofolate. Glycine + Tetrahydrofolate + NAD+ <=> 5,10-Methylenetetrahydrofolate + Ammonia + CO2 + NADH + H+ (R01221, EC 1.4.1.27). Catalysed by glycine cleavage system P protein (glycine dehydrogenase): 111044141; dihydrolipoyl dehydrogenase: 111059050; glycine cleavage system T protein (aminomethyltransferase): 111056461; glycine cleavage system H protein: ppl (111052557).

## Lipoic acid biosynthesis, plants and bacteria, octanoyl-ACP => dihydrolipoyl-E2/H (module M00881, partly present)
Step 1: Octanoyl-[acp] => [Lipoyl-carrier protein E2]-N6-octanoyl-L-lysine. Octanoyl-[acp] + Lipoyl-carrier protein E2 <=> [Lipoyl-carrier protein E2]-N6-octanoyl-L-lysine + Acyl-carrier protein (R12427, EC 2.3.1.181). Catalysed by lipoyltransferase 1: Lipt1 (111050157).
Step 2: [Lipoyl-carrier protein E2]-N6-octanoyl-L-lysine => Enzyme N6-(dihydrolipoyl)lysine. [Lipoyl-carrier protein E2]-N6-octanoyl-L-lysine + [Fe-S] cluster scaffold protein carrying a [4Fe-4S]2+ cluster + 2 S-Adenosyl-L-methionine + 2 Reduced [2Fe-2S] ferredoxin + 8 H+ <=> Enzyme N6-(dihydrolipoyl)lysine + [Fe-S] cluster scaffold protein + 2 Hydrogen sulfide + 4 Fe2+ + 2 L-Methionine + 2 5'-Deoxyadenosine + 2 Oxidized [2Fe-2S] ferredoxin (R12423, EC 2.8.1.8). Catalysed by lipoyl synthase: 111063955, 120353940, 120355869.
Step 3: From the substrate of step 1: Octanoyl-[acp] => [Glycine cleavage system H]-N6-octanoyl-L-lysine. Reaction R12428. No gene is listed for this step.
Step 4: [Glycine cleavage system H]-N6-octanoyl-L-lysine => Dihydrolipoylprotein. [Glycine cleavage system H]-N6-octanoyl-L-lysine + [Fe-S] cluster scaffold protein carrying a [4Fe-4S]2+ cluster + 2 S-Adenosyl-L-methionine + 2 Reduced [2Fe-2S] ferredoxin + 8 H+ <=> Dihydrolipoylprotein + [Fe-S] cluster scaffold protein + 2 Hydrogen sulfide + 4 Fe2+ + 2 L-Methionine + 2 5'-Deoxyadenosine + 2 Oxidized [2Fe-2S] ferredoxin (R12424, EC 2.8.1.8). Catalysed by lipoyl synthase: 111063955, 120353940, 120355869.

## Further reactions
  Dihydrolipoylprotein => Enzyme N6-(dihydrolipoyl)lysine. Dihydrolipoylprotein + Lipoyl-carrier protein E2 <=> Glycine cleavage system H + Enzyme N6-(dihydrolipoyl)lysine (R12432, EC 2.3.1.204). Catalysed by lipoyltransferase 1: Lipt1.
  Links Enzyme N6-(dihydrolipoyl)lysine + 2-Methylpropanoyl-CoA and [Dihydrolipoyllysine-residue (2-methylpropanoyl)transferase] S-(2-methylpropanoyl)dihydrolipoyllysine. 2-Methylpropanoyl-CoA + Enzyme N6-(dihydrolipoyl)lysine <=> CoA + [Dihydrolipoyllysine-residue (2-methylpropanoyl)transferase] S-(2-methylpropanoyl)dihydrolipoyllysine (R02662, EC 2.3.1.168). Catalysed by 2-oxoisovalerate dehydrogenase E2 component (dihydrolipoyl transacylase): 111054266, 111054267.
  Links Enzyme N6-(dihydrolipoyl)lysine + (S)-2-Methylbutanoyl-CoA and [Dihydrolipoyllysine-residue (2-methylpropanoyl)transferase] S-(2-methylbutanoyl)dihydrolipoyllysine. (S)-2-Methylbutanoyl-CoA + Enzyme N6-(dihydrolipoyl)lysine <=> CoA + [Dihydrolipoyllysine-residue (2-methylpropanoyl)transferase] S-(2-methylbutanoyl)dihydrolipoyllysine (R03174, EC 2.3.1.168). Catalysed by 2-oxoisovalerate dehydrogenase E2 component (dihydrolipoyl transacylase): 111054266, 111054267.
  Links Enzyme N6-(dihydrolipoyl)lysine + 3-Methylbutanoyl-CoA and [Dihydrolipoyllysine-residue (2-methylpropanoyl)transferase] S-(3-methylbutanoyl)dihydrolipoyllysine. 3-Methylbutanoyl-CoA + Enzyme N6-(dihydrolipoyl)lysine <=> CoA + [Dihydrolipoyllysine-residue (2-methylpropanoyl)transferase] S-(3-methylbutanoyl)dihydrolipoyllysine (R04097, EC 2.3.1.168). Catalysed by 2-oxoisovalerate dehydrogenase E2 component (dihydrolipoyl transacylase): 111054266, 111054267.
  2-Oxoglutarate + Thiamin diphosphate => 3-Carboxy-1-hydroxypropyl-ThPP. 2-Oxoglutarate + Thiamin diphosphate <=> 3-Carboxy-1-hydroxypropyl-ThPP + CO2 (R00621, EC 1.2.4.2). Catalysed by 2-oxoglutarate dehydrogenase E1 component: 111046263, 111049140, 111049146.
  3-Carboxy-1-hydroxypropyl-ThPP + Enzyme N6-(lipoyl)lysine <=> [Dihydrolipoyllysine-residue succinyltransferase] S-succinyldihydrolipoyllysine + Thiamin diphosphate (R03316, EC 1.2.4.2). Catalysed by 2-oxoglutarate dehydrogenase E1 component: 111046263, 111049140, 111049146.
  Links Thiamin diphosphate + 3-Methyl-2-oxobutanoic acid and 2-Methyl-1-hydroxypropyl-ThPP. 3-Methyl-2-oxobutanoic acid + Thiamin diphosphate <=> 2-Methyl-1-hydroxypropyl-ThPP + CO2 (R07599, EC 1.2.4.4). Catalysed by 2-oxoisovalerate dehydrogenase E1 component subunit beta: 120351021, 120353873, 120353875, 120355797, BckdhB (111055410).
  Links 2-Methyl-1-hydroxypropyl-ThPP + Enzyme N6-(lipoyl)lysine and Thiamin diphosphate + [Dihydrolipoyllysine-residue (2-methylpropanoyl)transferase] S-(2-methylpropanoyl)dihydrolipoyllysine. 2-Methyl-1-hydroxypropyl-ThPP + Enzyme N6-(lipoyl)lysine <=> [Dihydrolipoyllysine-residue (2-methylpropanoyl)transferase] S-(2-methylpropanoyl)dihydrolipoyllysine + Thiamin diphosphate (R07600, EC 1.2.4.4). Catalysed by 2-oxoisovalerate dehydrogenase E1 component subunit beta: 120351021, 120353873, 120353875, 120355797, BckdhB.
  Links Thiamin diphosphate + 4-Methyl-2-oxopentanoate and 3-Methyl-1-hydroxybutyl-ThPP. 4-Methyl-2-oxopentanoate + Thiamin diphosphate <=> 3-Methyl-1-hydroxybutyl-ThPP + CO2 (R07601, EC 1.2.4.4). Catalysed by 2-oxoisovalerate dehydrogenase E1 component subunit beta: 120351021, 120353873, 120353875, 120355797, BckdhB.
  Links 3-Methyl-1-hydroxybutyl-ThPP + Enzyme N6-(lipoyl)lysine and Thiamin diphosphate + [Dihydrolipoyllysine-residue (2-methylpropanoyl)transferase] S-(3-methylbutanoyl)dihydrolipoyllysine. 3-Methyl-1-hydroxybutyl-ThPP + Enzyme N6-(lipoyl)lysine <=> [Dihydrolipoyllysine-residue (2-methylpropanoyl)transferase] S-(3-methylbutanoyl)dihydrolipoyllysine + Thiamin diphosphate (R07602, EC 1.2.4.4). Catalysed by 2-oxoisovalerate dehydrogenase E1 component subunit beta: 120351021, 120353873, 120353875, 120355797, BckdhB.
  Links Thiamin diphosphate + (S)-3-Methyl-2-oxopentanoic acid and 2-Methyl-1-hydroxybutyl-ThPP. (S)-3-Methyl-2-oxopentanoic acid + Thiamin diphosphate <=> 2-Methyl-1-hydroxybutyl-ThPP + CO2 (R07603, EC 1.2.4.4). Catalysed by 2-oxoisovalerate dehydrogenase E1 component subunit beta: 120351021, 120353873, 120353875, 120355797, BckdhB.
  Links 2-Methyl-1-hydroxybutyl-ThPP + Enzyme N6-(lipoyl)lysine and Thiamin diphosphate + [Dihydrolipoyllysine-residue (2-methylpropanoyl)transferase] S-(2-methylbutanoyl)dihydrolipoyllysine. 2-Methyl-1-hydroxybutyl-ThPP + Enzyme N6-(lipoyl)lysine <=> [Dihydrolipoyllysine-residue (2-methylpropanoyl)transferase] S-(2-methylbutanoyl)dihydrolipoyllysine + Thiamin diphosphate (R07604, EC 1.2.4.4). Catalysed by 2-oxoisovalerate dehydrogenase E1 component subunit beta: 120351021, 120353873, 120353875, 120355797, BckdhB.
  Thiamin diphosphate + 2-Oxoadipate => 4-Carboxy-1-hydroxybutyryl-ThPP. 2-Oxoadipate + Thiamin diphosphate <=> 4-Carboxy-1-hydroxybutyryl-ThPP + CO2 (R13166, EC 1.2.4.-). Catalysed by 2-oxoadipate dehydrogenase E1 component: 111045294.
  4-Carboxy-1-hydroxybutyryl-ThPP + Enzyme N6-(lipoyl)lysine <=> [Dihydrolipoyllysine-residue succinyltransferase] S-glutaryldihydrolipoyllysine + Thiamin diphosphate (R13167, EC 1.2.4.-). Catalysed by 2-oxoadipate dehydrogenase E1 component: 111045294.
  [Dihydrolipoyllysine-residue succinyltransferase] S-glutaryldihydrolipoyllysine => Enzyme N6-(dihydrolipoyl)lysine + Glutaryl-CoA. Glutaryl-CoA + Enzyme N6-(dihydrolipoyl)lysine <=> CoA + [Dihydrolipoyllysine-residue succinyltransferase] S-glutaryldihydrolipoyllysine (R02571, EC 2.3.1.61). Catalysed by 2-oxoglutarate dehydrogenase E2 component (dihydrolipoamide succinyltransferase): 111049584.
  [Dihydrolipoyllysine-residue succinyltransferase] S-succinyldihydrolipoyllysine => Succinyl-CoA + Enzyme N6-(dihydrolipoyl)lysine. Succinyl-CoA + Enzyme N6-(dihydrolipoyl)lysine <=> CoA + [Dihydrolipoyllysine-residue succinyltransferase] S-succinyldihydrolipoyllysine (R02570, EC 2.3.1.61). Catalysed by 2-oxoglutarate dehydrogenase E2 component (dihydrolipoamide succinyltransferase): 111049584.
  Lipoyl-AMP => Enzyme N6-(lipoyl)lysine. Lipoyl-AMP + Lipoyl-carrier protein E2 <=> Enzyme N6-(lipoyl)lysine + AMP (R12450). Catalysed by lipoyltransferase 1: Lipt1.

## Compounds on the reference map, across all species
CO2; Ammonia; Pyruvate; Acetyl-CoA; 2-Oxoglutarate; Glycine; Thiamin diphosphate; Succinyl-CoA; Tetrahydrofolate; 3-Methyl-2-oxobutanoic acid; 5,10-Methylenetetrahydrofolate; 4-Methyl-2-oxopentanoate; 2-Oxoadipate; Glutaryl-CoA; 2-Methylpropanoyl-CoA; (S)-3-Methyl-2-oxopentanoic acid; [Protein]-S8-aminomethyldihydrolipoyllysine; Octanoyl-CoA; Lipoylprotein; Dihydrolipoate; 3-Methylbutanoyl-CoA; Dihydrolipoylprotein; 2-(alpha-Hydroxyethyl)thiamine diphosphate; 3-Carboxy-1-hydroxypropyl-ThPP; Octanoyl-[acp]; [Dihydrolipoyllysine-residue succinyltransferase] S-glutaryldihydrolipoyllysine; Octanoic acid; Enzyme N6-(lipoyl)lysine; Enzyme N6-(dihydrolipoyl)lysine; 3-Methyl-1-hydroxybutyl-ThPP; [Dihydrolipoyllysine-residue (2-methylpropanoyl)transferase] S-(3-methylbutanoyl)dihydrolipoyllysine; 2-Methyl-1-hydroxypropyl-ThPP; [Dihydrolipoyllysine-residue (2-methylpropanoyl)transferase] S-(2-methylpropanoyl)dihydrolipoyllysine; 2-Methyl-1-hydroxybutyl-ThPP; [Dihydrolipoyllysine-residue (2-methylpropanoyl)transferase] S-(2-methylbutanoyl)dihydrolipoyllysine; (S)-2-Methylbutanoyl-CoA; Lipoyl-AMP; (R)-Lipoate; [Dihydrolipoyllysine-residue succinyltransferase] S-succinyldihydrolipoyllysine; [Dihydrolipoyllysine-residue acetyltransferase] S-acetyldihydrolipoyllysine; [Glycine cleavage system H]-N6-octanoyl-L-lysine; [Lipoyl-carrier protein E2]-N6-octanoyl-L-lysine; Dihydrolipoyl-AMP; 4-Carboxy-1-hydroxybutyryl-ThPP

## Modules complete in this genome
  Glycine cleavage system (M00621)
  Pyruvate oxidation, pyruvate => acetyl-CoA (M00307)

## Related pathways
  Citrate cycle (TCA cycle); Fatty acid biosynthesis; Glycine, serine and threonine metabolism; Valine, leucine and isoleucine degradation; Lysine degradation; Pyruvate metabolism
